One subsystem of 2763662.3 (emmamglass/ProbioticsAndWomensHealth), a genome-scale metabolic model of Yeguia hominis: 8 reactions and 7 genes.
The model file names no subsystems; reactions are grouped by the subsystem or pathway that their identifiers have in BiGG, VMH, KEGG or MetaCyc, so a group may be only a fragment of its pathway.
Identifiers like dhd:Dhaf_2653 are KEGG genes, often of other species, which seem to stand in for this genome's matching genes.

1. 2.7.1.35 (Plastidal), EC 2.7.1.-
   Pyridoxol + ATP ⇌ Pyridoxine phosphate + ADP + H+  (cytosol)
   Genes: dhd:Dhaf_2653

2. 2.7.1.35 (Plastidal)
   PM + ATP ⇌ Pyridoxamine phosphate + ADP + H+  (cytosol)
   Genes: dhd:Dhaf_2653

3. NAD-dependent threonine 4-phosphate dehydrogenase, EC 1.1.1.262
   4-(Phosphonooxy)-threonine + NAD ⇌ 2-Amino-3-oxo-4-phosphonooxybutyrate + NADH + H+  (cytosol)
   Genes: bhz:ACR54_02923

4. rxn05116
   H+ + 2-Amino-3-oxo-4-phosphonooxybutyrate → 3-Amino-2-oxopropyl phosphate + CO2  (cytosol)
   Genes: bhz:ACR54_02923

5. PYRIDOXINE-4-DEHYDROGENASE-RXN, EC 1.1.1.65
   NADP + Pyridoxol ⇌ NADPH + H+ + Pyridoxal  (cytosol)
   Genes: mup:A0256_12460 or ebi:EbC_12060 or rru:Rru_A2876

6. Rxnbwi-11.D, EC 2.7.1.35
   Pyridoxal + ATP ⇌ Pyridoxal phosphate + ADP + H+  (cytosol)
   Genes: dhd:Dhaf_2653

7. O-Phospho-4-hydroxy-L-threonine:2-oxoglutarate aminotransferase, EC 2.6.1.52
   4-(Phosphonooxy)-threonine + 2-Oxoglutarate ⇌ 2-Oxo-3-hydroxy-4-phosphobutanoate + L-Glutamate  (cytosol)
   Genes: ruk:A4V00_14190

8. O-Phospho-4-hydroxy-L-threonine phospho-lyase (adding water), EC 4.2.3.1
   H2O + 4-(Phosphonooxy)-threonine → 4-Hydroxy-L-threonine + Phosphate  (cytosol)
   Genes: rbp:B6259_05070

Subsystem: Vitamin B6 metabolism